Organism: Scrofimicrobium canadense. Proteins placed by automatic annotation (unreviewed entries).

Sub-pathway: D-xylulose 5-phosphate from L-arabinose (bacterial route)
Step 1 of 3: L-arabinose isomerase (EC 5.3.1.4). Genes: araA (FYJ24_06235, A0A6N7W8A0)
  beta-L-arabinopyranose = L-ribulose [RHEA:14821]
Step 2 of 3: ribulokinase (EC 2.7.1.16). Genes: FYJ24_11995 (A0A6N7VWT3)
  L-ribulose + ATP = L-ribulose 5-phosphate + ADP + H(+) [RHEA:22072]

Pathway: L-arabinose degradation via L-ribulose (carbohydrate degradation) in Scrofimicrobium canadense.
